Organism: Solanum lycopersicum
Source: MapMan bin assignment (PLAZA 5.0)

Cysteine desulfurase component NFS2 (1):
- LOC101250891 (cysteine desulfurase 1, chloroplastic)

Component (1):
- Solyc12g015910.1

Cysteine desulfurase activator component (2):
LOC101245648, LOC101246910

MapMan bin: Coenzyme metabolism > iron-sulfur cluster assembly machinery > plastidial SUF system > assembly phase > SUF-SE sulfur transfer complex
Identifier: 7.11.1.1.2
Parent bin: Coenzyme metabolism > iron-sulfur cluster assembly machinery > plastidial SUF system > assembly phase
Child terms with annotated genes: Coenzyme metabolism > iron-sulfur cluster assembly machinery > plastidial SUF system > assembly phase > SUF-SE sulfur transfer complex > cysteine desulfurase component NFS2 (1); Coenzyme metabolism > iron-sulfur cluster assembly machinery > plastidial SUF system > assembly phase > SUF-SE sulfur transfer complex > component SUF-E1 (1); Coenzyme metabolism > iron-sulfur cluster assembly machinery > plastidial SUF system > assembly phase > SUF-SE sulfur transfer complex > cysteine desulfurase activator component SUF-E2/3 (2)
